Malonyl-CoA biosynthesis in Clostridium homopropionicum DSM 5847

Class: Lipid metabolism. Proteins placed by automatic annotation (unreviewed entries).

Sub-pathway: malonyl-CoA from acetyl-CoA
Step 1 of 1: biotin carboxylase (EC 6.3.4.14). Genes: cfiB_1 (CLHOM_25450, A0A0L6Z7V4)
  N(6)-biotinyl-L-lysyl-[protein] + hydrogencarbonate + ATP = N(6)-carboxybiotinyl-L-lysyl-[protein] + ADP + phosphate + H(+) [RHEA:13501]
Step 1 of 1: acetyl-CoA carboxytransferase (EC 2.1.3.15). Genes: accD (CLHOM_25440, A0A0L6Z7V9), accA (CLHOM_25430, A0A0L6Z897)
  N(6)-carboxybiotinyl-L-lysyl-[protein] + acetyl-CoA = N(6)-biotinyl-L-lysyl-[protein] + malonyl-CoA [RHEA:54728]
